Pantothenate and CoA biosynthesis in Ictalurus punctatus
Subsystem of 7998 (GEMsforTrophicLevels), a genome-scale metabolic model of Ictalurus punctatus. It holds 19 reactions and 11 genes.

1. HMR_4715, EC 2.7.1.33, 2.7.1.34
   ATP + pantetheine => ADP + H+ + phosphopantetheine  (mitochondria)
   Genes: ENSIPUG00000003795 or ENSIPUG00000005278 or ENSIPUG00000006113 or ENSIPUG00000018133
   Evidence: PMID 13163064, 15105273, 15659606

2. HMR_4499, EC 3.1.4.14
   H+ + mitoApo-[ACP] + phosphopantetheine => H2O + mitoACP  (mitochondria)
   Evidence: PMID 5553404, 5671058

3. HMR_4734, EC 2.7.7.3
   ATP + H+ + phosphopantetheine => dephospho-CoA + PPi  (mitochondria)
   Genes: ENSIPUG00000000146
   Evidence: PMID 11923312, 11994049, 13163064, 15893380

4. HMR_4058, EC 2.7.1.24
   ATP + dephospho-CoA => ADP + CoA + H+  (mitochondria)
   Genes: ENSIPUG00000000146
   Evidence: PMID 11923312, 11994049, 13163064, 15893380

5. HMR_4718, EC 2.7.1.33
   ATP + pantothenate => ADP + D-4-phosphopantothenate + H+  (cytosol)
   Genes: ENSIPUG00000003795 or ENSIPUG00000005278 or ENSIPUG00000006113 or ENSIPUG00000018133
   Evidence: PMID 10625688, 11923312, 13630913, 15105273, 15659606, 15893380, 16040613, 17242360, 2995137, 2999132, 4337331, 7084227

6. HMR_4723, EC 6.3.2.5
   CTP + cysteine + D-4-phosphopantothenate => (R)-4-phosphopantothenoyl-cysteine + CMP + H+ + PPi  (cytosol)
   Genes: ENSIPUG00000014595
   Evidence: PMID 11923312, 12906824, 15893380

7. HMR_4725, EC 4.1.1.36
   (R)-4-phosphopantothenoyl-cysteine + H+ => CO2 + phosphopantetheine  (cytosol)
   Genes: ENSIPUG00000021242
   Evidence: PMID 11923312, 13630913, 15893380, 4459135, 6061681

8. HMR_4727, EC 2.7.7.3
   ATP + H+ + phosphopantetheine <=> dephospho-CoA + PPi  (cytosol)
   Genes: ENSIPUG00000000146
   Evidence: PMID 11923312, 11994049, 13163064, 15893380

9. HMR_3871, EC 2.7.1.24
   ATP + dephospho-CoA => ADP + CoA + H+  (cytosol)
   Genes: ENSIPUG00000000146
   Evidence: PMID 11923312, 11994049, 13163064, 15893380

10. HMR_4732, EC 3.6.1.9
   dephospho-CoA + H2O => AMP + 2 H+ + phosphopantetheine  (cytosol)
   Genes: ENSIPUG00000004957
   Evidence: PMID 11579996, 11946484

11. HMR_8792
   H2O + phosphopantetheine => pantetheine + Pi  (cytosol)

12. HMR_4714, EC 2.7.1.33, 2.7.1.34
   ATP + pantetheine => ADP + H+ + phosphopantetheine  (cytosol)
   Genes: ENSIPUG00000003795 or ENSIPUG00000005278 or ENSIPUG00000006113 or ENSIPUG00000018133
   Evidence: PMID 13163064, 15105273, 15659606

13. HMR_4730, EC 2.7.1.33
   (R)-4-phosphopantothenoyl-cysteine + ADP + H+ <=> ATP + N-pantothenoylcysteine  (cytosol)
   Genes: ENSIPUG00000003795 or ENSIPUG00000005278 or ENSIPUG00000006113 or ENSIPUG00000018133
   Evidence: PMID 10625688, 13630913, 15105273, 15659606, 16040613

14. HMR_4716, EC 4.1.1.30
   H+ + N-pantothenoylcysteine => CO2 + pantetheine  (cytosol)
   Genes: ENSIPUG00000007469
   Evidence: PMID 13163064

15. HMR_4731, EC 2.7.1.33
   (R)-4-phosphopantothenoyl-cysteine + ADP + H+ <=> ATP + N-pantothenoylcysteine  (mitochondria)
   Genes: ENSIPUG00000003795 or ENSIPUG00000005278 or ENSIPUG00000006113 or ENSIPUG00000018133
   Evidence: PMID 10625688, 13630913, 15105273, 15659606, 16040613

16. HMR_4733, EC 4.1.1.36
   (R)-4-phosphopantothenoyl-cysteine + H+ => CO2 + phosphopantetheine  (mitochondria)
   Genes: ENSIPUG00000021242
   Evidence: PMID 11923312, 13630913, 15893380, 4459135, 6061681

17. HMR_7731, EC 3.1.3.2
   CoA + H2O => dephospho-CoA + Pi  (lysosome)
   Genes: ENSIPUG00000015574

18. HMR_4498, EC 3.1.4.14
   [ACP] + H2O => apo-[ACP] + H+ + phosphopantetheine  (cytosol)
   Evidence: PMID 220505, 5671058

19. HMR_4500, EC 2.7.8.-
   apo-[ACP] + CoA => [ACP] + H+ + PAP  (cytosol)
   Genes: ENSIPUG00000002178
   Evidence: PMID 12815048, 4561013

Genes: ENSIPUG00000000146, ENSIPUG00000002178, ENSIPUG00000003795, ENSIPUG00000005278, ENSIPUG00000006113, ENSIPUG00000018133, ENSIPUG00000007469, ENSIPUG00000014595, ENSIPUG00000021242, ENSIPUG00000004957, ENSIPUG00000015574